# DNA replication - Niveibacterium microcysteis
KEGG pathway niv03030
Organism: Niveibacterium microcysteis (Prokaryotes > Bacteria > Betaproteobacteria > Niveibacterium)
Projected from a reference pathway through KEGG orthologs, so not all of it need apply to this organism.
Class: Genetic Information Processing > Replication and repair

A complex network of interacting proteins and enzymes is required for DNA replication. Generally, DNA replication follows a multistep enzymatic pathway. At the DNA replication fork, a DNA helicase (DnaB or MCM complex) precedes the DNA synthetic machinery and unwinds the duplex parental DNA in cooperation with the SSB or RPA. On the leading strand, replication occurs continuously in a 5 to 3 direction, whereas on the lagging strand, DNA replication occurs discontinuously by synthesis and joining of short Okazaki fragments. In prokaryotes, the leading strand replication apparatus consists of a DNA polymerase (pol III core), a sliding clamp (beta), and a clamp loader (gamma delta complex). The DNA primase (DnaG) is needed to form RNA primers. Normally, during replication of the lagging-strand DNA template, an RNA primer is removed either by an RNase H or by the 5 to 3 exonuclease activity of DNA pol I, and the DNA ligase joins the Okazaki fragments. In eukaryotes, three DNA polymerases (alpha, delta, and epsilon) have been identified. DNA primase forms a permanent complex with DNA polymerase alpha. PCNA and RFC function as a clamp and a clamp loader. FEN 1 and RNase H1 remove the RNA from the Okazaki fragments and DNA ligase I joins the DNA.

Genes
JY500_01580: ethanolamine utilization protein [K02342; EC 2.7.7.7]
dnaQ (JY500_06190): DNA polymerase III subunit epsilon [K02342; EC 2.7.7.7]
JY500_07540: PAS domain-containing protein [K02342; EC 2.7.7.7]
dnaE (JY500_06510): DNA polymerase III subunit alpha [K02337; EC 2.7.7.7]
dnaX (JY500_15510): DNA polymerase III subunit gamma/tau [K02343; EC 2.7.7.7]
holB (JY500_11255): DNA polymerase III subunit delta' [K02341; EC 2.7.7.7]
JY500_03665: DNA polymerase III subunit delta [K02340; EC 2.7.7.7]
JY500_06800: DNA polymerase III subunit chi [K02339; EC 2.7.7.7]
JY500_00010: DNA polymerase III subunit beta [K02338; EC 2.7.7.7]
dnaB (JY500_04305): replicative DNA helicase [K02314; EC 5.6.2.3]
JY500_17380: DNA primase [K02316; EC 2.7.7.101]
ssb (JY500_20495): single-stranded DNA-binding protein [K03111]
rnhA (JY500_06185): ribonuclease HI [K03469; EC 3.1.26.4]
rnhB (JY500_11355): ribonuclease HII [K03470; EC 3.1.26.4]
polA (JY500_17935): DNA polymerase I [K02335; EC 2.7.7.7]
ligA (JY500_11460): NAD-dependent DNA ligase LigA [K01972; EC 6.5.1.2]
